Drought escape (DE) via ABA-dependent pathway

Organism: Arachis duranensis
Source: Plant Reactome R-ADU-9928995

Inferred computationally, by protein orthology, from the curated rice pathway; names of forms and residue numbers follow that pathway's proteins.

Parent pathway: Mild drought

Steps (the source gives no order; links and order are inferred where one step's product is used by another):

Reaction 1: Expression of bZIP23 (ABA-dependent)
Outputs: Homologues of OsAREB8
Compartment: nucleoplasm
Positive regulators: ABA
Where:
  Homologues of OsAREB8 = any of Aradu.EG2K3, Aradu.NM9RP
  ABA = (+)-abscisate
Leads to: step 2

Reaction 2: Expression of TOC1 (ABA-dependent)
Outputs: Aradu.Z156R
Compartment: nucleoplasm
Positive regulators: Homologues of OsAREB8
Leads to: step 3

Reaction 3: Expression of florigens (ABA-dependent)
Outputs: Homologues of Hd3a
Compartment: nucleoplasm
Positive regulators: Aradu.Z156R
Where:
  Homologues of Hd3a = any of Aradu.EHZ9Y, Aradu.A9H9T, Aradu.YY72S, Aradu.80YRY, Aradu.A4ISL, Aradu.1I7E9

Reaction 4: Expression of PhyB (ABA-dependent)
Outputs: Aradu.T66QJ
Compartment: nucleoplasm
Inhibited by: ABA
Leads to: step 5

Reaction 5: Expression of Ehd1 (ABA-dependent)
Outputs: Homologues of Ehd1
Compartment: nucleoplasm
Inhibited by: Aradu.T66QJ
Where:
  Homologues of Ehd1 = any of Aradu.XV2LW, Aradu.JE2H0

Genes (12): Aradu.1I7E9, Aradu.80YRY, Aradu.A4ISL, Aradu.A9H9T, Aradu.EG2K3, Aradu.EHZ9Y, Aradu.JE2H0, Aradu.NM9RP, Aradu.T66QJ, Aradu.XV2LW, Aradu.YY72S, Aradu.Z156R